Glycine biosynthesis in Motilibacter rhizosphaerae

Class: Amino-acid biosynthesis. Proteins placed by automatic annotation (unreviewed entries).

Sub-pathway: glycine from L-serine
Step 1 of 1: glycine hydroxymethyltransferase (EC 2.1.2.1). Genes: glyA (EV189_1115, A0A4Q7NSK2)
  (6R)-5,10-methylene-5,6,7,8-tetrahydrofolate + glycine + H2O = (6S)-5,6,7,8-tetrahydrofolate + L-serine [RHEA:15481]
